Tricarboxylic acid cycle in Micavibrio aeruginosavorus ARL-13

Class: Carbohydrate metabolism. Proteins placed by automatic annotation (unreviewed entries).

Sub-pathway: isocitrate from oxaloacetate
Step 1 of 2: citrate synthase (unknown stereospecificity) (EC 2.3.3.16); citrate (Si)-synthase (EC 2.3.3.1). Genes: gltA (MICA_1324, G2KSP6)
  oxaloacetate + acetyl-CoA + H2O = citrate + CoA + H(+) [RHEA:16845]
Step 1 of 2: citrate synthase (unknown stereospecificity) (EC 2.3.3.16); citrate (Si)-synthase (EC 2.3.3.1); 2-methylcitrate synthase (EC 2.3.3.5). Genes: MICA_868 (G2KRF4)
  oxaloacetate + acetyl-CoA + H2O = citrate + CoA + H(+) [RHEA:16845]
  propanoyl-CoA + oxaloacetate + H2O = (2S,3S)-2-methylcitrate + CoA + H(+) [RHEA:23780]
Step 2 of 2: aconitate hydratase (EC 4.2.1.3). Genes: acnA (MICA_1807, G2KSX3)
  citrate = D-threo-isocitrate [RHEA:10336]

Sub-pathway: succinate from succinyl-CoA (ligase route)
Step 1 of 1: succinate--CoA ligase (ADP-forming) (EC 6.2.1.5); succinate--CoA ligase (GDP-forming) (EC 6.2.1.4). Genes: sucC (MICA_649, G2KP82), sucD (MICA_651, G2KP84)
  succinate + ATP + CoA = succinyl-CoA + ADP + phosphate [RHEA:17661]
  GTP + succinate + CoA = succinyl-CoA + GDP + phosphate [RHEA:22120]

Sub-pathway: fumarate from succinate (eukaryal route)
Step 1 of 1: succinate dehydrogenase (EC 1.3.5.1). Genes: MICA_1919 (G2KMD4), sdhA (MICA_1923, G2KMD8)
  a quinone + succinate = fumarate + a quinol [RHEA:40523]

Sub-pathway: (S)-malate from fumarate
Step 1 of 1: fumarate hydratase (EC 4.2.1.2). Genes: fumC (MICA_967, G2KLR9)
  (S)-malate = fumarate + H2O [RHEA:12460]

Not placed at a step:
Other members. Genes: sdhD (MICA_1924, G2KMD9)
